A KEGG organism pathway
Organism: Streptococcus pluranimalium (Prokaryotes > Bacteria > Bacilli > Streptococcus)
Derived from the reference map by orthology, which does not show that the pathway is active here.

Reactions:
* Acetoacetyl-CoA + Acetyl-CoA => (S)-3-Hydroxy-3-methylglutaryl-CoA. (S)-3-Hydroxy-3-methylglutaryl-CoA + CoA <=> Acetyl-CoA + H2O + Acetoacetyl-CoA (R01978, EC 2.3.3.10). Catalysed by hydroxymethylglutaryl-CoA synthase: C0J00_03800.
* Succinate semialdehyde => Succinate. Succinate semialdehyde + NAD+ + H2O <=> Succinate + NADH + H+ (R00713, EC 1.2.1.16). Catalysed by succinate-semialdehyde dehydrogenase / glutarate-semialdehyde dehydrogenase: C0J00_02700.
* Succinate semialdehyde => Succinate. Succinate semialdehyde + NADP+ + H2O <=> Succinate + NADPH + H+ (R00714, EC 1.2.1.16, 1.2.1.79). Catalysed by succinate-semialdehyde dehydrogenase / glutarate-semialdehyde dehydrogenase: C0J00_02700.
* Pyruvate => Acetyl-CoA. Acetyl-CoA + Formate <=> CoA + Pyruvate (R00212, EC 2.3.1.54). Catalysed by formate C-acetyltransferase: pflB (C0J00_09030).
* Butanal => Butanoyl-CoA. Butanal + CoA + NAD+ <=> Butanoyl-CoA + NADH + H+ (R01172, EC 1.2.1.10). Catalysed by acetaldehyde dehydrogenase / alcohol dehydrogenase: C0J00_00460.
* Glutaconyl-1-CoA => Crotonoyl-CoA. Glutaconyl-1-CoA <=> Crotonoyl-CoA + CO2 (R03028, EC 1.3.8.6, 7.2.4.5). Catalysed by carboxybiotin decarboxylase: C0J00_06760; glutaconyl-CoA/methylmalonyl-CoA decarboxylase subunit gamma: C0J00_06765.

The pathway described above: Butanoate metabolism - Streptococcus pluranimalium
KEGG pathway splr00650
Class: Metabolism > Carbohydrate metabolism
